Organism: Natronorubrum bangense JCM 10635, genome GCF_004799645.1 (Euryarchaeota); 5 of 9 orthologous groups of one pathway present.

- FolE2, GTP cyclohydrolase II (COG1469; EC 3.5.4.16): DV706_RS08565 (WP_006065038.1, 310 aa)
- NIF3, GTP cyclohydrolase II (COG0327; EC 3.5.4.16): DV706_RS03990 (WP_006066426.1, 255 aa)
- FolP, Dihydropteroate synthase (COG0294; EC 2.5.1.15): DV706_RS04355 (WP_006066352.1, 830 aa), DV706_RS14595 (WP_006067524.1, 397 aa)
- FolC, Folylpolyglutamate synthase/Dihydrofolate synthase (COG0285; EC 6.3.2.12;EC 6.3.2.17): DV706_RS04355 (WP_006066352.1, 830 aa)
- FolA, Dihydrofolate reductase (COG0262; EC 1.5.1.3): DV706_RS13365 (WP_006065580.1, 177 aa)
Not found in this genome: FolE (COG0302), PhoA (COG1785), FolB (COG1539), FolK (COG0801)

Pathway or system: Folate biosynthesis.
